MapMan bin: Protein biosynthesis > ribosome biogenesis > large ribosomal subunit (LSU) > LSU processome > pre-60S ribosomal subunit nuclear assembly > ARPF2-ARRS1 assembly complex
Species: Oropetium thomaeum
Database: MapMan bin assignment (PLAZA 5.0)
Identifier: 17.1.2.2.1.11
Parent bin: Protein biosynthesis > ribosome biogenesis > large ribosomal subunit (LSU) > LSU processome > pre-60S ribosomal subunit nuclear assembly
Child terms with annotated genes: Protein biosynthesis > ribosome biogenesis > large ribosomal subunit (LSU) > LSU processome > pre-60S ribosomal subunit nuclear assembly > ARPF2-ARRS1 assembly complex > component ARPF2 (1); Protein biosynthesis > ribosome biogenesis > large ribosomal subunit (LSU) > LSU processome > pre-60S ribosomal subunit nuclear assembly > ARPF2-ARRS1 assembly complex > component ARRS1 (1)

Protein biosynthesis > ribosome biogenesis > large ribosomal subunit (LSU) > LSU processome > pre-60S ribosomal subunit nuclear assembly > ARPF2-ARRS1 assembly complex > component ARPF2 (1):
Ot_Chr5_g03475

Protein biosynthesis > ribosome biogenesis > large ribosomal subunit (LSU) > LSU processome > pre-60S ribosomal subunit nuclear assembly > ARPF2-ARRS1 assembly complex > component ARRS1 (1):
Ot_Chr5_g03882
